Pentose and glucuronate interconversions - Paenibacillus glucanolyticus
KEGG pathway pglu00040
Organism: Paenibacillus glucanolyticus (Prokaryotes > Bacteria > Bacilli > Paenibacillus)
Derived from the reference map by orthology, which does not show that the pathway is active here.
Only part of this genome's gene assignments is listed here.
Class: Metabolism > Carbohydrate metabolism

Reactions:
D-Glucuronate <=> D-Fructuronate (R01482, EC 5.3.1.12). Catalysed by glucuronate isomerase: A3958_08375.
D-Galacturonate <=> D-Tagaturonate (R01983, EC 5.3.1.12). Catalysed by glucuronate isomerase: A3958_08375.
D-Xylose <=> D-Xylulose (R01432, EC 5.3.1.5). Catalysed by xylose isomerase: A3958_05620.
D-Arabinose <=> D-Ribulose (R01577, EC 5.3.1.3). Catalysed by L-fucose/D-arabinose isomerase: fucI (A3958_24300).
L-Ribulose 5-phosphate <=> D-Xylulose 5-phosphate (R05850, EC 5.1.3.4). Catalysed by L-ribulose-5-phosphate 4-epimerase: araD (A3958_16795).
